Organism: Chlamydomonas reinhardtii
Source: MapMan bin assignment (MapMan 3, JGI v5.5)

Genes assigned to this bin (2):
- CHLRE_03g160450v5 (uncharacterized protein)
- CHLRE_17g716450v5 (uncharacterized protein)

MapMan bin: development > unspecified;cell > organisation
Parent bin: development > unspecified;cell
